Organism: Cohnella thailandensis. Proteins placed by automatic annotation (unreviewed entries).

Sub-pathway: 5-aminolevulinate from L-glutamyl-tRNA(Glu)
Step 1 of 2: glutamyl-tRNA reductase (EC 1.2.1.70). Genes: hemA (H7B67_07205, A0A841SYP8)
  (S)-4-amino-5-oxopentanoate + tRNA(Glu) + NADP(+) = L-glutamyl-tRNA(Glu) + NADPH + H(+) [RHEA:12344]
Step 2 of 2: glutamate-1-semialdehyde 2,1-aminomutase (EC 5.4.3.8). Genes: hemL (H7B67_07240, A0A841SUL0), hemL (H7B67_28100, A0A841T4V1)
  (S)-4-amino-5-oxopentanoate = 5-aminolevulinate [RHEA:14265]

Sub-pathway: coproporphyrinogen-III from 5-aminolevulinate
Step 1 of 4: porphobilinogen synthase (EC 4.2.1.24). Genes: hemB (H7B67_07230, A0A841STH8)
  2 5-aminolevulinate = porphobilinogen + 2 H2O + H(+) [RHEA:24064]
Step 4 of 4: uroporphyrinogen decarboxylase (EC 4.1.1.37). Genes: hemE (H7B67_18350, A0A841SZN0)
  uroporphyrinogen III + 4 H(+) = coproporphyrinogen III + 4 CO2 [RHEA:19865]

Pathway: protoporphyrin-IX biosynthesis (porphyrin-containing compound metabolism) in Cohnella thailandensis.
